L-arginine biosynthesis in Candidatus Nitrosopumilus sediminis

Class: Amino-acid biosynthesis. Proteins placed by automatic annotation (unreviewed entries).

Sub-pathway: L-arginine from L-ornithine and carbamoyl phosphate
Step 2 of 3: argininosuccinate synthase (EC 6.3.4.5). Genes: argG (NSED_07140, K0BDT1)
  L-citrulline + L-aspartate + ATP = 2-(N(omega)-L-arginino)succinate + AMP + diphosphate + H(+) [RHEA:10932]
Step 3 of 3: argininosuccinate lyase (EC 4.3.2.1). Genes: argH (NSED_01215, K0BAP9)
  2-(N(omega)-L-arginino)succinate = fumarate + L-arginine [RHEA:24020]

Not placed at a step:
Member: [amino-group carrier protein]-L-2-aminoadipate 6-kinase (EC 2.7.2.17); [amino-group carrier protein]-L-glutamate 6-kinase (EC 2.7.2.19). Genes: lysZ (NSED_07160, K0BFX3)
  [amino-group carrier protein]-C-terminal-N-(1,4-dicarboxybutan-1-yl)-L-glutamine + ATP = [amino-group carrier protein]-C-terminal-N-(1-carboxy-5-phosphooxy-5-oxopentan-1-yl)-L-glutamine + ADP [RHEA:41944]
  [amino-group carrier protein]-C-terminal-gamma-(L-glutamyl)-L-glutamate + ATP = [amino-group carrier protein]-C-terminal-gamma-(5-phospho-L-glutamyl)-L-glutamate + ADP [RHEA:52632]
Member: [amino-group carrier protein]-6-phospho-L-2-aminoadipate reductase (EC 1.2.1.103); [amino-group carrier protein]-5-phospho-L-glutamate reductase (EC 1.2.1.106). Genes: argC (NSED_07155, K0BDU5)
  [amino-group carrier protein]-C-terminal-N-(1-carboxy-5-oxopentan-1-yl)-L-glutamine + phosphate + NADP(+) = [amino-group carrier protein]-C-terminal-N-(1-carboxy-5-phosphooxy-5-oxopentan-1-yl)-L-glutamine + NADPH + H(+) [RHEA:41948]
  [amino-group carrier protein]-C-terminal-gamma-(L-glutamyl-5-semialdehyde)-L-glutamate + phosphate + NADP(+) = [amino-group carrier protein]-C-terminal-gamma-(5-phospho-L-glutamyl)-L-glutamate + NADPH + H(+) [RHEA:52668]
Member: [amino group carrier protein]-lysine hydrolase (EC 3.5.1.130); [amino group carrier protein]-ornithine hydrolase (EC 3.5.1.132). Genes: lysK (NSED_07190, K0BDU4)
  [amino-group carrier protein]-C-terminal-gamma-(L-lysyl)-L-glutamate + H2O = [amino-group carrier protein]-C-terminal-L-glutamate + L-lysine [RHEA:48684]
  [amino-group carrier protein]-C-terminal-gamma-(L-ornithyl)-L-glutamate + H2O = [amino-group carrier protein]-C-terminal-L-glutamate + L-ornithine [RHEA:52676]
Member: [amino-group carrier protein]-gamma-(L-ornithyl)-L-glutamate aminotransferase (EC 2.6.1.124); [amino group carrier protein]-gamma-(L-lysyl)-L-glutamate aminotransferase (EC 2.6.1.118). Genes: lysJ (NSED_07165, K0BDT8)
  [amino-group carrier protein]-C-terminal-gamma-(L-ornithyl)-L-glutamate + 2-oxoglutarate = [amino-group carrier protein]-C-terminal-gamma-(L-glutamyl-5-semialdehyde)-L-glutamate + L-glutamate [RHEA:52672]
  [amino-group carrier protein]-C-terminal-gamma-(L-lysyl)-L-glutamate + 2-oxoglutarate = [amino-group carrier protein]-C-terminal-N-(1-carboxy-5-oxopentan-1-yl)-L-glutamine + L-glutamate [RHEA:41952]
